Clusters of the STRING functional association network
Organism: Thermococcus onnurineus NA1

Mostly uncharacterized, incl. Hexosyltransferase activity, and Negative regulation of cellular metabolic process: TON_RS00610, TON_RS00815, TON_RS00820, TON_RS01655, surR, trmBL2, TON_RS03130, TON_RS03705, TON_RS03715, TON_RS03800, TON_RS03805, TON_RS03810, TON_RS03815, TON_RS03820, TON_RS03965, TON_RS03970, TON_RS03975, TON_RS03985, TON_RS04720, TON_RS04815, TON_RS04820, TON_RS06110, lipS2, TON_RS07070, TON_RS07080, TON_RS07085, TON_RS07510, lipS1, TON_RS08265, TON_RS09265, TON_RS09510, TON_RS09515, TON_RS09540, TON_RS09785, TON_RS09790
Mostly uncharacterized, incl. Hexosyltransferase activity, and Negative regulation of cellular metabolic process: TON_RS00610, TON_RS00815, TON_RS00820, TON_RS01655, surR, trmBL2, TON_RS03130, TON_RS03705, TON_RS03715, TON_RS03800, TON_RS03805, TON_RS03810, TON_RS03815, TON_RS03820, TON_RS03975, TON_RS03985, TON_RS06110, lipS2, TON_RS07070, TON_RS07080, TON_RS07085, TON_RS07510, lipS1, TON_RS08265, TON_RS09265, TON_RS09510, TON_RS09515, TON_RS09540, TON_RS09785, TON_RS09790
Mixed, incl. Hexosyltransferase activity, and Metallo-dependent phosphatase-like: TON_RS00610, TON_RS00815, TON_RS00820, TON_RS01655, surR, trmBL2, TON_RS03130, TON_RS03705, TON_RS03715, TON_RS03800, TON_RS03805, TON_RS03810, TON_RS03815, TON_RS03820, TON_RS03975, TON_RS03985, TON_RS06110, TON_RS08265, TON_RS09265, TON_RS09510, TON_RS09515, TON_RS09540, TON_RS09785, TON_RS09790
Mixed, incl. Hexosyltransferase activity, and Peptidase family M28: TON_RS01655, surR, trmBL2, TON_RS03800, TON_RS03805, TON_RS03810, TON_RS03815, TON_RS03820, TON_RS03975, TON_RS03985, TON_RS06110, TON_RS08265, TON_RS09265, TON_RS09510, TON_RS09515, TON_RS09540, TON_RS09785, TON_RS09790
Mixed, incl. Oligosaccharyl transferase activity, and Tetratricopeptide repeats: TON_RS01655, surR, trmBL2, TON_RS03975, TON_RS03985, TON_RS06110, TON_RS08265, TON_RS09265, TON_RS09510, TON_RS09515, TON_RS09540
Mixed, incl. Tetratricopeptide repeats, and 4Fe4S-binding SPASM domain: trmBL2, TON_RS06110, TON_RS08265, TON_RS09265, TON_RS09540
Mixed, incl. Putative heavy-metal chelation, and Glutamine amidotransferase type 2 domain: TON_RS03800, TON_RS03805, TON_RS03810, TON_RS03815, TON_RS03820
Mixed, incl. Tetracycline resistance protein TetA/multidrug resistance protein MdtG, and PhoU domain: lipS2, TON_RS07070, TON_RS07080, TON_RS07085, lipS1
Mixed, incl. RNA capping, and Pterin-binding domain: TON_RS03965, TON_RS03970, TON_RS04720, TON_RS04815, TON_RS04820
Response to virus, and Metal dependent phosphohydrolases with conserved HD motif.: cas2, TON_RS01675, TON_RS01680, TON_RS01685, TON_RS01690, TON_RS01695, cas6, TON_RS01710, csm1, csm2, csm3, csm4, csm5, csx1
Response to virus: cas2, cas6, csm1, csm2, csm3, csm4, csm5, csx1
RAMP superfamily, and Antiviral defense: csm1, csm2, csm3, csm4, csm5
Mixed, incl. PD-(D/E)XK endonuclease-like domain superfamily, and Metal dependent phosphohydrolases with conserved HD motif.: TON_RS01675, TON_RS01680, TON_RS01685, TON_RS01690, TON_RS01695
ubiE/COQ5 methyltransferase family, and Predicted SAM-dependent RNA methyltransferase: TON_RS03480, TON_RS07095, TON_RS07695, TON_RS07700, TON_RS03490
Mixed, incl. Cilium, and Quorum sensing: TON_RS00780, TON_RS00830, TON_RS00835, TON_0160, TON_RS00845, TON_RS00850, TON_RS00865, TON_RS00875, TON_RS01365, TON_RS01560, TON_RS01565, TON_RS01570, TON_RS01575, TON_RS01580, TON_RS02865, TON_RS02870, TON_RS03530, pcm, TON_RS05960, arlJ, flaI, arlH, arlG, TON_RS05985, TON_RS05990, TON_RS05995, TON_RS06000, TON_RS06005, TON_RS06010, TON_1188, TON_RS06020, TON_RS06025, TON_RS06030, TON_RS06035, TON_RS06130, TON_RS06435, TON_RS07425, TON_RS07430, TON_RS07435, TON_RS07440, TON_RS07450, enfR, TON_RS07800, TON_RS09085, TON_RS09090, TON_RS09095, TON_RS09100, TON_RS09105, TON_RS09935, engB
Mixed, incl. Cilium, and Quorum sensing: TON_RS00830, TON_RS00835, TON_0160, TON_RS00845, TON_RS00850, TON_RS00865, TON_RS00875, TON_RS01365, TON_RS01560, TON_RS01565, TON_RS01570, TON_RS01575, TON_RS01580, TON_RS03530, pcm, TON_RS05960, arlJ, flaI, arlH, arlG, TON_RS05985, TON_RS05990, TON_RS05995, TON_RS06000, TON_RS06005, TON_RS06010, TON_1188, TON_RS06020, TON_RS06025, TON_RS06030, TON_RS06035, TON_RS06130, TON_RS06435, TON_RS07450, enfR, TON_RS07800, TON_RS09085, TON_RS09090, TON_RS09095, TON_RS09100, TON_RS09105
Mixed, incl. Cilium, and Quorum sensing: TON_RS00830, TON_RS00835, TON_0160, TON_RS00845, TON_RS00850, TON_RS00865, TON_RS00875, TON_RS01365, TON_RS01560, TON_RS01565, TON_RS01570, TON_RS01575, TON_RS01580, TON_RS03530, pcm, TON_RS05960, arlJ, flaI, arlH, arlG, TON_RS05985, TON_RS05990, TON_RS05995, TON_RS06000, TON_RS06005, TON_RS06010, TON_1188, TON_RS06020, TON_RS06025, TON_RS06030, TON_RS06035, TON_RS06130, TON_RS06435, enfR, TON_RS07800
Mixed, incl. Cilium, and Fermentation: TON_RS01365, TON_RS03530, pcm, TON_RS05960, arlJ, flaI, arlH, arlG, TON_RS05985, TON_RS05990, TON_RS05995, TON_RS06000, TON_RS06005, TON_RS06010, TON_1188, TON_RS06020, TON_RS06025, TON_RS06030, TON_RS06035, TON_RS06130, TON_RS06435, enfR, TON_RS07800
Cilium, and O-methyltransferase activity: pcm, TON_RS05960, arlJ, flaI, arlH, arlG, TON_RS05985, TON_RS05990, TON_RS05995, TON_RS06000, TON_RS06005, TON_RS06010, TON_1188, TON_RS06020, TON_RS06025, TON_RS06030, TON_RS06035
Cilium: arlJ, flaI, arlH, arlG, TON_RS05985, TON_RS05990, TON_RS05995, TON_RS06000, TON_RS06005, TON_RS06010, TON_1188, TON_RS06020
Cilium: arlJ, flaI, arlH, TON_RS05990, TON_RS05995, TON_RS06000, TON_RS06005
Mixed, incl. Amino acid transport, and Oxidoreductase, molybdopterin-binding domain superfamily: TON_RS00830, TON_RS00835, TON_0160, TON_RS00845, TON_RS00850, TON_RS00865, TON_RS00875, TON_RS01560, TON_RS01565, TON_RS01570, TON_RS01575, TON_RS01580
Amino acid transport: TON_RS00830, TON_RS00835, TON_0160, TON_RS00845, TON_RS00850
Oxidoreductase, molybdopterin-binding domain superfamily, and Putative heavy-metal chelation: TON_RS01560, TON_RS01565, TON_RS01570, TON_RS01575, TON_RS01580
Mixed, incl. Peptidase M20, and Oligopeptide transport: TON_RS07450, TON_RS09085, TON_RS09090, TON_RS09095, TON_RS09100, TON_RS09105
Mixed, incl. DHH family, and Septation: TON_RS00780, TON_RS02865, TON_RS02870, TON_RS09935, engB
Mixed, incl. Phospholipid metabolism, and MarR-type HTH domain: TON_RS01650, TON_RS02850, TON_RS05450, carS, TON_RS08295, TON_RS08300, TON_RS08305, TON_RS08310, TON_RS08315, TON_RS08320, TON_RS08325, TON_RS09950, TON_RS09955, TON_RS09960, TON_RS09945
Phospholipid metabolism: TON_RS01650, TON_RS02850, TON_RS05450, carS, TON_RS09955
Mixed, incl. Immunoglobulin-like fold, and Patched family: TON_RS08295, TON_RS08300, TON_RS08305, TON_RS08310, TON_RS08315, TON_RS08320, TON_RS08325
Mostly uncharacterized, incl. Glycosyltransferase RgtA/B/C/D-like, and EamA-like transporter family: cdr, TON_RS01595, TON_RS01600, TON_RS01605, TON_RS01610, TON_RS02675, gan, TON_RS02690, TON_RS02700, TON_RS07020, TON_RS07610, TON_RS07620, TON_RS07630, TON_RS08735, TON_RS08740, TON_RS08745, TON_RS08750, TON_RS09045, TON_RS09060, TON_RS09065, TON_RS09070, cca, thpR, TON_RS09235, TON_RS09240, TON_RS09250, TON_RS09255, TON_RS09260
Mostly uncharacterized, incl. EamA-like transporter family, and DNA strand exchange activity: cdr, TON_RS01595, TON_RS01600, TON_RS01605, TON_RS01610, TON_RS02675, gan, TON_RS02690, TON_RS02700, TON_RS07020, TON_RS07610, TON_RS07620, TON_RS07630, TON_RS08735, TON_RS08740, TON_RS08745, TON_RS08750, TON_RS09045, TON_RS09060, TON_RS09065, TON_RS09070
Mostly uncharacterized, incl. DNA strand exchange activity, and Diacylglycerol kinase activity: TON_RS02675, gan, TON_RS02690, TON_RS02700, TON_RS07020, TON_RS07610, TON_RS07620, TON_RS07630, TON_RS08735, TON_RS08740, TON_RS08745, TON_RS08750
Mixed, incl. DNA strand exchange activity, and DDH domain: TON_RS02675, gan, TON_RS02690, TON_RS02700, TON_RS07020
Mixed, incl. Glycosyltransferase RgtA/B/C/D-like, and Peptidase S8, subtilisin, Asp-active site: cdr, TON_RS01595, TON_RS01600, TON_RS01605, TON_RS01610
Mixed, incl. PEGA domain, and XMP salvage: cca, thpR, TON_RS09235, TON_RS09240, TON_RS09250, TON_RS09255, TON_RS09260
Mixed, incl. Glycosylation, and Nucleotide-diphospho-sugar transferases: TON_0193, TON_0194, TON_RS01020, glmM, TON_RS01300, glmU, TON_RS02150, TON_RS02155, TON_RS02160, TON_RS02170, TON_RS02175, TON_RS02180, TON_RS02190, wecB, TON_RS02600, TON_RS02605, TON_RS03175, TON_RS03395, TON_RS03700, TON_RS06555, TON_RS06910, TON_RS06915, TON_RS06920, TON_RS08645, TON_RS08650, TON_RS08655, TON_RS10150, TON_RS08665, TON_RS08670, TON_RS08675, TON_RS08680, TON_RS09270, TON_RS09275, TON_RS09280, TON_RS09360, TON_RS10175, TON_RS09380, rfbB, TON_RS09390, TON_RS09395, TON_RS09400, vapC-2, rfbC, TON_RS09415, vapC-3, rfbD, TON_RS09430, TON_RS10185, TON_RS09445, TON_RS09450, tmk-2, TON_RS09465, TON_RS09470, pssE, pssD, TON_RS09485, TON_RS09490, TON_RS10690
Mixed, incl. Glycosylation, and Amino sugar and nucleotide sugar metabolism: TON_0193, TON_0194, TON_RS01020, glmM, TON_RS01300, glmU, TON_RS02150, TON_RS02155, TON_RS02160, TON_RS02170, TON_RS02175, TON_RS02180, TON_RS02190, wecB, TON_RS02600, TON_RS02605, TON_RS03175, TON_RS03395, TON_RS03700, TON_RS06555, TON_RS06910, TON_RS06915, TON_RS06920, TON_RS08645, TON_RS08650, TON_RS08655, TON_RS10150, TON_RS08665, TON_RS08670, TON_RS08675, TON_RS08680, TON_RS09270, TON_RS09275, TON_RS09280, TON_RS09360, TON_RS09380, rfbB, rfbC, rfbD, TON_RS09430, TON_RS09445, TON_RS09450, tmk-2, TON_RS09465, TON_RS09470, pssE, pssD, TON_RS09485, TON_RS09490
Mixed, incl. Nucleotide-diphospho-sugar transferases, and External encapsulating structure organization: TON_0193, TON_0194, TON_RS01020, glmM, TON_RS01300, glmU, wecB, TON_RS02600, TON_RS02605, TON_RS03395, TON_RS03700, TON_RS06555, TON_RS06910, TON_RS06915, TON_RS06920, TON_RS08645, TON_RS08650, TON_RS08655, TON_RS10150, TON_RS08665, TON_RS08670, TON_RS08675, TON_RS08680, TON_RS09270, TON_RS09275, TON_RS09280, TON_RS09360, TON_RS09380, rfbB, rfbC, rfbD, TON_RS09430, tmk-2, TON_RS09465, TON_RS09470, pssE, pssD, TON_RS09485, TON_RS09490
Mixed, incl. Streptomycin biosynthesis, and Polysaccharide metabolic process: TON_0193, TON_0194, TON_RS01020, glmM, TON_RS01300, glmU, wecB, TON_RS02600, TON_RS02605, TON_RS03395, TON_RS06555, TON_RS06910, TON_RS06915, TON_RS06920, TON_RS08645, TON_RS08650, TON_RS08655, TON_RS10150, TON_RS08665, TON_RS08670, TON_RS08675, TON_RS08680, TON_RS09360, TON_RS09380, rfbB, rfbC, rfbD, TON_RS09430
Polyketide sugar unit biosynthesis, and Fructose and mannose metabolism: glmM, TON_RS01300, glmU, TON_RS03395, TON_RS09360, TON_RS09380, rfbB, rfbC, rfbD, TON_RS09430
